UDP-alpha-D-xylose biosynthesis in Vitreimonas silvestris

Class: Nucleotide-sugar biosynthesis. Proteins placed by automatic annotation (unreviewed entries).

Other members. Genes: DSM104635_03353 (A0A6I6MZD3)
